Organism: Salvia bowleyana
Source: MapMan bin assignment (PLAZA 5.0)

Component PnsL1 (1):
SalBow6G6093

Component PnsL2/PQL1 (1):
SalBow8G1336

Component PnsL3/PQL2 (2):
SalBow1G6381, SalBow8G1056

MapMan bin: Photosynthesis > photophosphorylation > chlororespiration > NADH dehydrogenase-like (NDH) complex > lumen subcomplex L
Identifier: 1.1.8.1.4
Parent bin: Photosynthesis > photophosphorylation > chlororespiration > NADH dehydrogenase-like (NDH) complex
Child terms with annotated genes: Photosynthesis > photophosphorylation > chlororespiration > NADH dehydrogenase-like (NDH) complex > lumen subcomplex L > component PnsL1 (1); Photosynthesis > photophosphorylation > chlororespiration > NADH dehydrogenase-like (NDH) complex > lumen subcomplex L > component PnsL2/PQL1 (1); Photosynthesis > photophosphorylation > chlororespiration > NADH dehydrogenase-like (NDH) complex > lumen subcomplex L > component PnsL3/PQL2 (2)
